L-serine biosynthesis in Pilimelia terevasa

Class: Amino-acid biosynthesis. Proteins placed by automatic annotation (unreviewed entries).

Sub-pathway: L-serine from 3-phospho-D-glycerate
Step 1 of 3: phosphoglycerate dehydrogenase (EC 1.1.1.95); 2-oxoglutarate reductase (EC 1.1.1.399). Genes: serA (GCM10010124_28990, A0A8J3BN78)
  (2R)-3-phosphoglycerate + NAD(+) = 3-phosphooxypyruvate + NADH + H(+) [RHEA:12641]
  (R)-2-hydroxyglutarate + NAD(+) = 2-oxoglutarate + NADH + H(+) [RHEA:49612]
Step 2 of 3: phosphoserine transaminase (EC 2.6.1.52). Genes: serC (GCM10010124_10790, A0A8J3BK17)
  O-phospho-L-serine + 2-oxoglutarate = 3-phosphooxypyruvate + L-glutamate [RHEA:14329]
  4-(phosphooxy)-L-threonine + 2-oxoglutarate = (R)-3-hydroxy-2-oxo-4-phosphooxybutanoate + L-glutamate [RHEA:16573]
